# Homologous recombination - Xanthomonas rydalmerensis
KEGG pathway xry03440
Organism: Xanthomonas rydalmerensis (Prokaryotes > Bacteria > other Gammaproteobacteria > Xanthomonas)
Derived from the reference map by orthology, which does not show that the pathway is active here.
Only part of this genome's gene assignments is listed here.
Class: Genetic Information Processing > Replication and repair

## Genes
  pnp (QN244_13940): polyribonucleotide nucleotidyltransferase [K00962; EC 2.7.7.8]
  ruvC (QN244_05940): crossover junction endodeoxyribonuclease RuvC [K01159; EC 3.1.21.10]
  dnaG (QN244_02435): DNA primase [K02316; EC 2.7.7.101]
  polA (QN244_20800): DNA polymerase I [K02335; EC 2.7.7.7]
  dnaE (QN244_07130): DNA polymerase III subunit alpha [K02337; EC 2.7.7.7]
  dnaN (QN244_00010): DNA polymerase III subunit beta [K02338; EC 2.7.7.7]
  holA (QN244_14425): DNA polymerase III subunit delta [K02340; EC 2.7.7.7]
  dnaQ (QN244_16215): DNA polymerase III subunit epsilon [K02342; EC 2.7.7.7]
  dnaX (QN244_16000): DNA polymerase III subunit gamma/tau [K02343; EC 2.7.7.7]
  ruvB (QN244_05955): holliday junction DNA helicase RuvB [K03551; EC 5.6.2.4]
  recA (QN244_11965): recombination protein RecA [K03553]
  recX (QN244_11960): regulatory protein [K03565]
  recD (QN244_00540): exodeoxyribonuclease V alpha subunit [K03581; EC 3.1.11.5]
  recB (QN244_00535): exodeoxyribonuclease V beta subunit [K03582; EC 3.1.11.5]
  recC (QN244_00530): exodeoxyribonuclease V gamma subunit [K03583; EC 3.1.11.5]
  recO (QN244_14890): DNA repair protein RecO (recombination protein O) [K03584]
  recF (QN244_00015): DNA replication and repair protein RecF [K03629]
  recN (QN244_08795): DNA repair protein RecN (Recombination protein N) [K03631]
  recQ (QN244_06035): ATP-dependent DNA helicase RecQ [K03654; EC 5.6.2.4]
  recG (QN244_04975): ATP-dependent DNA helicase RecG [K03655; EC 5.6.2.4]
  recJ (QN244_11160): single-stranded-DNA-specific exonuclease [K07462; EC 3.1.-.-]
